# Glycolysis / Gluconeogenesis - Jeotgalibaca sp. PTS2502
KEGG pathway jep00010
Organism: Jeotgalibaca sp. PTS2502 (Prokaryotes > Bacteria > Bacilli > Jeotgalibaca)
The steps and any description are KEGG's general ones. This genome's genes are matched to them by orthology.
Class: Metabolism > Carbohydrate metabolism

[Glycolysis, core module involving three-carbon compounds (module M00002, complete in this genome)]
(1) Glycerone phosphate <=> D-Glyceraldehyde 3-phosphate. D-Glyceraldehyde 3-phosphate <=> Glycerone phosphate (R01015, EC 5.3.1.1). Catalysed by triosephosphate isomerase (TIM): BW721_02010.
(2) D-Glyceraldehyde 3-phosphate <=> 3-Phospho-D-glyceroyl phosphate. D-Glyceraldehyde 3-phosphate + Orthophosphate + NAD+ <=> 3-Phospho-D-glyceroyl phosphate + NADH + H+ (R01061, EC 1.2.1.12). Catalysed by glyceraldehyde 3-phosphate dehydrogenase (phosphorylating): BW721_02000.
(3) 3-Phospho-D-glyceroyl phosphate <=> 3-Phospho-D-glycerate. ATP + 3-Phospho-D-glycerate <=> ADP + 3-Phospho-D-glyceroyl phosphate (R01512, EC 2.7.2.3). Catalysed by phosphoglycerate kinase: BW721_02005.
(4) 3-Phospho-D-glycerate <=> 2-Phospho-D-glycerate. 2-Phospho-D-glycerate <=> 3-Phospho-D-glycerate (R01518, EC 5.4.2.12). Catalysed by 2,3-bisphosphoglycerate-independent phosphoglycerate mutase: BW721_02015.
(5) 2-Phospho-D-glycerate <=> Phosphoenolpyruvate. 2-Phospho-D-glycerate <=> Phosphoenolpyruvate + H2O (R00658, EC 4.2.1.11). Catalysed by enolase 1/2/3: BW721_02020.
(6) Phosphoenolpyruvate => Pyruvate. ATP + Pyruvate <=> ADP + Phosphoenolpyruvate (R00200, EC 2.7.1.40). Catalysed by pyruvate kinase: BW721_03855.

[Pyruvate oxidation, pyruvate => acetyl-CoA (module M00307, complete in this genome)]
(1) Pyruvate + Thiamin diphosphate => 2-(alpha-Hydroxyethyl)thiamine diphosphate. Pyruvate + Thiamin diphosphate <=> 2-(alpha-Hydroxyethyl)thiamine diphosphate + CO2 (R00014, EC 1.2.4.1). Catalysed by pyruvate dehydrogenase E1 component subunit alpha: BW721_04530; pyruvate dehydrogenase E1 component subunit beta: BW721_04525.
(2) 2-(alpha-Hydroxyethyl)thiamine diphosphate + Enzyme N6-(lipoyl)lysine <=> [Dihydrolipoyllysine-residue acetyltransferase] S-acetyldihydrolipoyllysine + Thiamin diphosphate (R03270, EC 1.2.4.1). Catalysed by pyruvate dehydrogenase E1 component subunit alpha: BW721_04530; pyruvate dehydrogenase E1 component subunit beta: BW721_04525.
(3) [Dihydrolipoyllysine-residue acetyltransferase] S-acetyldihydrolipoyllysine <=> Acetyl-CoA + Enzyme N6-(dihydrolipoyl)lysine. Acetyl-CoA + Enzyme N6-(dihydrolipoyl)lysine <=> CoA + [Dihydrolipoyllysine-residue acetyltransferase] S-acetyldihydrolipoyllysine (R02569, EC 2.3.1.12). Catalysed by pyruvate dehydrogenase E2 component (dihydrolipoyllysine-residue acetyltransferase): BW721_04520.
  Alternative to steps 1-3: Pyruvate => Acetyl-CoA. Pyruvate + CoA + NAD+ <=> Acetyl-CoA + CO2 + NADH + H+ (R00209, EC 1.2.1.104). Catalysed by pyruvate dehydrogenase E1 component subunit alpha: BW721_04530; pyruvate dehydrogenase E1 component subunit beta: BW721_04525; dihydrolipoyl dehydrogenase: BW721_04515; pyruvate dehydrogenase E2 component (dihydrolipoyllysine-residue acetyltransferase): BW721_04520.
(4) Enzyme N6-(dihydrolipoyl)lysine <=> Enzyme N6-(lipoyl)lysine. Enzyme N6-(dihydrolipoyl)lysine + NAD+ <=> Enzyme N6-(lipoyl)lysine + NADH + H+ (R07618, EC 1.8.1.4). Catalysed by dihydrolipoyl dehydrogenase: BW721_04515.

[Glycolysis (Embden-Meyerhof pathway), glucose => pyruvate (module M00001, partly present)]
(1) alpha-D-Glucose => alpha-D-Glucose 6-phosphate. ATP + alpha-D-Glucose <=> ADP + alpha-D-Glucose 6-phosphate (R01786, EC 2.7.1.2). Catalysed by glucokinase: BW721_04020.
(2) alpha-D-Glucose 6-phosphate <=> D-Fructose 6-phosphate (R13199, EC 5.3.1.9). Catalysed by glucose-6-phosphate isomerase: pgi (BW721_02400).
(3) D-Fructose 6-phosphate => D-Fructose 1,6-bisphosphate. ATP + D-Fructose 6-phosphate <=> ADP + D-Fructose 1,6-bisphosphate (R00756, EC 2.7.1.11). Catalysed by 6-phosphofructokinase 1: BW721_03860.
(4) D-Fructose 1,6-bisphosphate <=> Glycerone phosphate + D-Glyceraldehyde 3-phosphate. Reaction R01068. No gene is listed for this step.
(5) Glycerone phosphate <=> D-Glyceraldehyde 3-phosphate. Reaction R01015 (BW721_02010), as in step 1 of module M00002.
(6) D-Glyceraldehyde 3-phosphate <=> 3-Phospho-D-glyceroyl phosphate. Reaction R01061 (BW721_02000), as in step 2 of module M00002.
(7) 3-Phospho-D-glyceroyl phosphate <=> 3-Phospho-D-glycerate. Reaction R01512 (BW721_02005), as in step 3 of module M00002.
(8) 3-Phospho-D-glycerate <=> 2-Phospho-D-glycerate. Reaction R01518 (BW721_02015), as in step 4 of module M00002.
(9) 2-Phospho-D-glycerate <=> Phosphoenolpyruvate. Reaction R00658 (BW721_02020), as in step 5 of module M00002.
(10) Phosphoenolpyruvate => Pyruvate. Reaction R00200 (BW721_03855), as in step 6 of module M00002.

[Further reactions]
  D-Fructose 1,6-bisphosphate => D-Fructose 6-phosphate. D-Fructose 1,6-bisphosphate + H2O <=> D-Fructose 6-phosphate + Orthophosphate (R00762, EC 3.1.3.11). Catalysed by fructose-1,6-bisphosphatase III: BW721_02060.
  alpha-D-Glucose <=> beta-D-Glucose (R01602, EC 5.1.3.3). Catalysed by aldose 1-epimerase: BW721_07215.
  beta-D-Glucose => beta-D-Glucose 6-phosphate. ATP + beta-D-Glucose <=> ADP + beta-D-Glucose 6-phosphate (R01600, EC 2.7.1.2). Catalysed by glucokinase: BW721_04020.
  alpha-D-Glucose 6-phosphate <=> beta-D-Glucose 6-phosphate (R02739, EC 5.3.1.9). Catalysed by glucose-6-phosphate isomerase: pgi.
  alpha-D-Glucose 6-phosphate <=> beta-D-Fructose 6-phosphate (R02740, EC 5.3.1.9). Catalysed by glucose-6-phosphate isomerase: pgi.
  Acetaldehyde <=> Acetate. Acetaldehyde + NAD+ + H2O <=> Acetate + NADH + H+ (R00710, EC 1.2.1.3). Catalysed by aldehyde dehydrogenase (NAD+): BW721_07805.
  (S)-Lactate <=> Pyruvate. (S)-Lactate + NAD+ <=> Pyruvate + NADH + H+ (R00703, EC 1.1.1.27). Catalysed by L-lactate dehydrogenase: BW721_10825.
  Ethanol <=> Acetaldehyde. Ethanol + NAD+ <=> Acetaldehyde + NADH + H+ (R00754, EC 1.1.1.1). Catalysed by acetaldehyde dehydrogenase / alcohol dehydrogenase: BW721_04105; alcohol dehydrogenase, propanol-preferring: BW721_02170.
  D-Glucose 1-phosphate <=> alpha-D-Glucose 6-phosphate (R00959, EC 5.4.2.2). Catalysed by phosphoglucomutase: BW721_06790.
  D-Glucose => alpha-D-Glucose 6-phosphate. Protein N(pi)-phospho-L-histidine + D-Glucose <=> Protein histidine + alpha-D-Glucose 6-phosphate (R02738, EC 2.7.1.199). Catalysed by sugar PTS system EIIA component: BW721_01830; glucose PTS system EIICB or EIICBA component: BW721_10010; glucose PTS system EIICBA or EIICB component: BW721_10330.
  Salicin => Salicin 6-phosphate. Protein N(pi)-phospho-L-histidine + Salicin <=> Protein histidine + Salicin 6-phosphate (R04394, EC 2.7.1.-). Catalysed by sugar PTS system EIIA component: BW721_01830.
  Salicin 6-phosphate => beta-D-Glucose 6-phosphate. Salicin 6-phosphate + H2O <=> Salicyl alcohol + beta-D-Glucose 6-phosphate (R05134, EC 3.2.1.86). Catalysed by 6-phospho-beta-glucosidase: BW721_09300.
  Arbutin => Arbutin 6-phosphate. Protein N(pi)-phospho-L-histidine + Arbutin <=> Protein histidine + Arbutin 6-phosphate (R05132, EC 2.7.1.-). Catalysed by sugar PTS system EIIA component: BW721_01830.
  Arbutin 6-phosphate => beta-D-Glucose 6-phosphate. Arbutin 6-phosphate + H2O <=> Hydroquinone + beta-D-Glucose 6-phosphate (R05133, EC 3.2.1.86). Catalysed by 6-phospho-beta-glucosidase: BW721_09300.

[Modules complete in this genome]
  Glycolysis, core module involving three-carbon compounds (M00002)
  Pyruvate oxidation, pyruvate => acetyl-CoA (M00307)
